Organism: Flavisolibacter ginsengisoli DSM 18119. Proteins placed by automatic annotation (unreviewed entries).

Sub-pathway: GDP-L-fucose from GDP-alpha-D-mannose
Step 2 of 2: GDP-L-fucose synthase (EC 1.1.1.271). Genes: fcl (SAMN02745131_03384, A0A1M5E1A0)
  GDP-beta-L-fucose + NADP(+) = GDP-4-dehydro-alpha-D-rhamnose + NADPH + H(+) [RHEA:18885]

Pathway: GDP-L-fucose biosynthesis via de novo pathway (nucleotide-sugar biosynthesis) in Flavisolibacter ginsengisoli DSM 18119.
